One subsystem of AGORA2 Clostridium innocuum I46, a genome-scale metabolic model of Clostridium innocuum I46, version 2.01: 8 reactions and 7 genes.

- apoprotein + CoA => acyl carrier protein + H+ + adenosine 3,5-bismonophosphate(4-) in the cytosol. acyl-carrier protein synthase (EC 2.7.8.7), encoded by Clostridium_innocuum_I46__.RAST.CDS.4871.
- 2-Dehydropantoate + H+ + NADPH <=> NADP+ + (R)-Pantoate in the cytosol. 2 dehydropantoate 2 reductase (EC 1.1.1.169), encoded by Clostridium_innocuum_I46__.RAST.CDS.1439 or Clostridium_innocuum_I46__.RAST.CDS.3791.
- ATP + (R)-Pantothenate => D-4-Phosphopantothenate + ADP + H+ in the cytosol. Pantothenate Kinase (EC 2.7.1.33), encoded by Clostridium_innocuum_I46__.RAST.CDS.4847.
- D-4-Phosphopantothenate + ATP + L-cysteine => N-((R)-4-Phosphopantothenoyl)-L-cysteine + AMP + H+ + Diphosphate in the cytosol. Phosphopantothenate-Cysteine Ligase (EC 6.3.2.-, 6.3.2.5), encoded by Clostridium_innocuum_I46__.RAST.CDS.4848.
- N-((R)-4-Phosphopantothenoyl)-L-cysteine + H+ => CO2 + Pantetheine 4-phosphate in the cytosol. Phosphopantothenoylcysteine Decarboxylase (EC 4.1.1.36), encoded by Clostridium_innocuum_I46__.RAST.CDS.4848 and Clostridium_innocuum_I46__.RAST.CDS.4848.
- ATP + H+ + Pantetheine 4-phosphate => Dephospho-CoA + Diphosphate in the cytosol. Phosphopantetheine Adenylyltransferase (Ec 2.7.7.3), encoded by Clostridium_innocuum_I46__.RAST.CDS.1308.
- ATP + Dephospho-CoA => ADP + CoA + H+ in the cytosol. Dephospho Coenzyme A Kinase (EC 2.7.1.24), encoded by Clostridium_innocuum_I46__.RAST.CDS.1590.
- D-4-Phosphopantothenate + CTP + L-cysteine => N-((R)-4-Phosphopantothenoyl)-L-cysteine + CMP + H+ + Diphosphate in the cytosol. (R)-4-Phosphopantothenate:L-Cysteine Ligase Ec:6.3.2.5, encoded by Clostridium_innocuum_I46__.RAST.CDS.4848.

Genes: Clostridium_innocuum_I46__.RAST.CDS.4871, Clostridium_innocuum_I46__.RAST.CDS.1590, Clostridium_innocuum_I46__.RAST.CDS.1439, Clostridium_innocuum_I46__.RAST.CDS.3791, Clostridium_innocuum_I46__.RAST.CDS.4847, Clostridium_innocuum_I46__.RAST.CDS.4848, Clostridium_innocuum_I46__.RAST.CDS.1308

Subsystem: CoA synthesis